Sphingolipid metabolism - Winkia neuii subsp. anitrata
KEGG pathway wne00600
Organism: Winkia neuii subsp. anitrata (Prokaryotes > Bacteria > Actinomycetota > Winkia)
Projected from a reference pathway through KEGG orthologs, so not all of it need apply to this organism.
Only part of this genome's gene assignments is listed here.
Class: Metabolism > Lipid metabolism

## Reactions
- Digalactosylceramide => Galactosylceramide. Digalactosylceramide + H2O <=> Galactosylceramide + D-Galactose (R04019, EC 3.2.1.22). Catalysed by alpha-galactosidase: PIG85_09120.
- alpha-D-Galactosyl-(1->4)-beta-D-galactosyl-(1->4)-beta-D-glucosyl-(1<->1)-ceramide => Lactosylceramide. alpha-D-Galactosyl-(1->4)-beta-D-galactosyl-(1->4)-beta-D-glucosyl-(1<->1)-ceramide + H2O <=> D-Galactose + Lactosylceramide (R03618, EC 3.2.1.22). Catalysed by alpha-galactosidase: PIG85_09120.
